Pectin degradation in Pedobacter metabolipauper

Class: Glycan metabolism. Proteins placed by automatic annotation (unreviewed entries).

Sub-pathway: 2-dehydro-3-deoxy-D-gluconate from pectin
Step 4 of 5: 5-dehydro-4-deoxy-D-glucuronate isomerase (EC 5.3.1.17). Genes: kduI (ATK78_0057, A0A4R6SY29)
  5-dehydro-4-deoxy-D-glucuronate = 3-deoxy-D-glycero-2,5-hexodiulosonate [RHEA:23896]
